phaeogem Fistulifera solaris: tRNA charging
Organism: Fistulifera solaris
21 reactions and 146 genes.

1. alanyl-tRNA synthetase
   a tRNAAla + L-alanine + ATP → an L-alanyl-[tRNAAla] + diphosphate + AMP  (cytosol)
   Genes: (FisN_4Hh231 and FisN_4Lh231) or (FisN_15Lh294 and FisN_15Hh294) or (FisN_19Lh303 and FisN_19Hh303) or (FisN_23Hh031 and FisN_23Lh031)

2. arginyl-tRNA synthetase
   a tRNAArg + L-arginine + ATP → an L-arginyl-[tRNAArg] + diphosphate + AMP  (cytosol)
   Genes: (FisN_18Hh028 and FisN_18Lh028) or (FisN_9Lh246 and FisN_9Hh246)

3. asparaginyl-tRNA synthetase
   tRNAAsn + L-asparagine + ATP → an L-asparaginyl-[tRNAAsn] + diphosphate + AMP  (cytosol)
   Genes: (FisN_23Hh031 and FisN_23Lh031) or (FisN_4Hh231 and FisN_4Lh231) or (FisN_14Hh082 and FisN_14Lh082)

4. aspartyl-tRNA synthetase
   tRNAasp + L-aspartate + ATP → diphosphate + AMP + an L-aspartyl-[tRNAasp]  (cytosol)
   Genes: (FisN_32Hh004 and FisN_32Lh004) or (FisN_23Lh058 and FisN_23Hh058) or (FisN_21Hh038 and FisN_21Lh038) or (FisN_5Hh341 and FisN_5Lh341)

5. cysteinyl-tRNA synthetase
   a tRNACys + L-cysteine + ATP → an L-cysteinyl-[tRNACys] + diphosphate + AMP  (cytosol)
   Genes: (FisN_15Lh022 and FisN_15Hh022) or (FisN_1Hh394 and FisN_1Lh394) or (FisN_10Hh250 and FisN_10Lh250) or (FisN_4Lh484 and FisN_4Hh484) or (FisN_15Hh204 and FisN_15Lh204) or (FisN_15Hh204 and FisN_15Lh204 and FisN_5Lh202 and FisN_5Hh202) or (FisN_24Lu206) or (FisN_2Lh511 and FisN_2Hh511)

6. glutamyl-tRNA synthetase
   a tRNAglu + L-glutamate + ATP → an L-glutamyl-[tRNAGlu] + diphosphate + AMP  (cytosol)
   Genes: (FisN_16Lh092 and FisN_16Hh092) or (FisN_22Lh114 and FisN_22Hh114) or (FisN_17Lh103 and FisN_17Hh103) or (FisN_10Lh101 and FisN_10Hh101) or (FisN_31Lh045 and FisN_31Hh045) or (FisN_6Hh098 and FisN_6Lh098) or (FisN_15Hh204 and FisN_15Lh204) or (FisN_15Hh204 and FisN_15Lh204 and FisN_5Lh202 and FisN_5Hh202) or (FisN_5Lh202 and FisN_5Hh202)

7. glutaminyl-tRNA synthetase
   a tRNAGln + L-glutamine + ATP → an L-glutaminyl-[tRNAGln] + diphosphate + AMP  (cytosol)
   Genes: (FisN_9Hh336 and FisN_9Lh336) or (FisN_15Hh204 and FisN_15Lh204 and FisN_5Lh202 and FisN_5Hh202) or (FisN_17Lh103 and FisN_17Hh103) or (FisN_22Lh114 and FisN_22Hh114) or (FisN_1Hh300 and FisN_1Lh300) or (FisN_15Hh204 and FisN_15Lh204) or (FisN_5Lh202 and FisN_5Hh202)

8. glycyl-tRNA synthetase
   a tRNAGly + glycine + ATP → a glycyl-[tRNAGly] + diphosphate + AMP  (cytosol)
   Genes: (FisN_22Hh034 and FisN_22Lh034) or (FisN_23Lh121 and FisN_23Hh121) or (FisN_22Hh262 and FisN_22Lh262) or (FisN_8Lu115)

9. histidyl-tRNA synthetase
   a tRNAHis + L-histidine + ATP → an L-histidyl-[tRNAHis] + diphosphate + AMP  (cytosol)
   Genes: (FisN_1Hh455 and FisN_1Lh455) or (FisN_16Hh063 and FisN_16Lh063) or (FisN_1Hh455 and FisN_1Lh455 and FisN_16Hh063 and FisN_16Lh063)

10. isoleucyl-tRNA synthetase
   a tRNAIle + L-isoleucine + ATP → an L-isoleucyl-[tRNAIle] + diphosphate + AMP  (cytosol)
   Genes: (FisN_3Lu212 and FisN_22Hu099) or (FisN_18Hh281 and FisN_18Lh281)

11. leucyl-tRNA synthetase
   a tRNALeu + L-leucine + ATP → an L-leucyl-[tRNALeu] + diphosphate + AMP  (cytosol)
   Genes: (FisN_3Lh474 and FisN_3Hh474) or (FisN_1Hh300 and FisN_1Lh300)

12. lysyl-tRNA synthetase, class II
   L-lysine + a tRNALys + ATP → an L-lysyl-[tRNALys] + diphosphate + AMP  (cytosol)
   Genes: (FisN_23Lh241 and FisN_23Hh241) or (FisN_6Lh166 and FisN_6Hh166) or (FisN_1Lh522 and FisN_1Hh522) or (FisN_4Lh484 and FisN_4Hh484)

13. methionyl-tRNA synthetase
   elongator tRNAMet + ATP + L-methionine → an L-methionyl-[elongator tRNAMet] + diphosphate + AMP  (cytosol)
   Genes: (FisN_4Lh083 and FisN_4Hh083) or (FisN_12Hu180) or (FisN_22Hu024) or (FisN_13Hh207 and FisN_13Lh207) or (FisN_18Lh286 and FisN_18Hh286) or (FisN_3Hh098 and FisN_3Lh098) or (FisN_35Hh041 and FisN_35Lh041) or (FisN_20Hh101 and FisN_20Lh101) or (FisN_4Hh231 and FisN_4Lh231)

14. phenylalanyl-tRNA synthetase beta chain
   a tRNAPhe + L-phenylalanine + ATP → an L-phenylalanyl-[tRNAPhe] + diphosphate + AMP  (cytosol)
   Genes: (FisN_26Hh091 and FisN_26Lh091) or (FisN_12Lh218 and FisN_12Hh218) or (FisN_4Lu511 and FisN_UnNu016) or (FisN_6Lh365 and FisN_6Hh365) or (FisN_2Lh191 and FisN_2Hh191) or (FisN_2Lh191 and FisN_2Hh191 and FisN_6Hh365 and FisN_6Lh365)

15. prolyl-tRNA synthetase
   a tRNAPro + L-proline + ATP → an L-prolyl-[tRNAPro] + diphosphate + AMP  (cytosol)
   Genes: (FisN_22Lh114 and FisN_22Hh114) or (FisN_13Hh207 and FisN_13Lh207) or (FisN_31Lh045 and FisN_31Hh045) or (FisN_6Hh098 and FisN_6Lh098) or (FisN_16Lh092 and FisN_16Hh092) or (FisN_34Lh039 and FisN_34Hh039) or (FisN_10Lh101 and FisN_10Hh101) or (FisN_20Hh101 and FisN_20Lh101) or (FisN_4Hh231 and FisN_4Lh231)

16. methionyl-tRNA synthetase
   initiator tRNAMet + L-methionine + ATP → an L-methionyl-[initiator tRNAMet] + diphosphate + AMP  (cytosol)
   Genes: (FisN_22Hu024) or (FisN_4Hh231 and FisN_4Lh231) or (FisN_18Lh286 and FisN_18Hh286) or (FisN_12Hu180) or (FisN_4Lh083 and FisN_4Hh083) or (FisN_35Hh041 and FisN_35Lh041) or (FisN_13Hh207 and FisN_13Lh207) or (FisN_20Hh101 and FisN_20Lh101) or (FisN_3Hh098 and FisN_3Lh098)

17. seryl-tRNA synthetase
   a tRNAser + L-serine + ATP → an L-seryl-[tRNAser] + diphosphate + AMP  (cytosol)
   Genes: (FisN_22Lh114 and FisN_22Hh114) or (FisN_24Hu255 and FisN_27Lu007) or (FisN_4Lh484 and FisN_4Hh484) or (FisN_24Lu206)

18. threonyl-tRNA synthetase
   a tRNAThr + L-threonine + ATP → an L-threonyl-[tRNAThr] + diphosphate + AMP  (cytosol)
   Genes: (FisN_26Lh079 and FisN_26Hh079) or (FisN_4Lh179 and FisN_4Hh179) or (FisN_2HuN10) or (FisN_39Hh015 and FisN_39Lh015) or (FisN_6Hh306 and FisN_6Lh306) or (FisN_2HuN10 and FisN_2Hh508 and FisN_2Lh508) or (FisN_8Hh022 and FisN_8Lh022) or (FisN_4Lh484 and FisN_4Hh484) or (FisN_24Lu206)

19. tryptophanyl-tRNA synthetase
   L-tryptophan + a tRNATrp + ATP → AMP + diphosphate + an L-tryptophanyl-[tRNATrp]  (cytosol)
   Genes: (FisN_1Lh284 and FisN_1Hh284) or (FisN_13Hh034 and FisN_13Lh034) or (FisN_15Hh316 and FisN_15Lh316)

20. tyrosyl-tRNA synthetase
   a tRNATyr + L-tyrosine + ATP → an L-tyrosyl-[tRNATyr] + diphosphate + AMP  (cytosol)
   Genes: (FisN_20Hh240 and FisN_20Lh240) or (FisN_3Hh098 and FisN_3Lh098) or (FisN_5Lh059 and FisN_5Hh059) or (FisN_35Hh041 and FisN_35Lh041) or (FisN_3Hh454 and FisN_6Hh059 and FisN_6Lh059 and FisN_17Lh079 and FisN_17Hh079) or (FisN_24Lu206) or (FisN_4Lh484 and FisN_4Hh484) or (FisN_6Lh134 and FisN_6Hh134)

21. valyl-tRNA synthetase
   a tRNAVal + L-valine + ATP → an L-valyl-[tRNAVal] + diphosphate + AMP  (cytosol)
   Genes: (FisN_4Hh231 and FisN_4Lh231) or (FisN_29Lh048 and FisN_29Hh048) or (FisN_1Hh300 and FisN_1Lh300) or (FisN_11Lh221 and FisN_11Hh221) or (FisN_1Lh410 and FisN_1Hh410) or (FisN_4Lh484 and FisN_4Hh484) or (FisN_24Hh143 and FisN_24Lh143) or (FisN_15Lh147 and FisN_15Hh147) or (FisN_26Lh098 and FisN_26Hh098) or (FisN_5Lh059 and FisN_5Hh059) or (FisN_24Lu206)

Genes: FisN_4Hh231, FisN_4Lh231, FisN_15Lh294, FisN_15Hh294, FisN_19Lh303, FisN_19Hh303, FisN_23Hh031, FisN_23Lh031, FisN_18Hh028, FisN_18Lh028, FisN_9Lh246, FisN_9Hh246, FisN_14Hh082, FisN_14Lh082, FisN_32Hh004, FisN_32Lh004, FisN_23Lh058, FisN_23Hh058, FisN_21Hh038, FisN_21Lh038, FisN_5Hh341, FisN_5Lh341, FisN_15Lh022, FisN_15Hh022, FisN_1Hh394, FisN_1Lh394, FisN_10Hh250, FisN_10Lh250, FisN_4Lh484, FisN_4Hh484, FisN_15Hh204, FisN_15Lh204, FisN_5Lh202, FisN_5Hh202, FisN_24Lu206, FisN_2Lh511, FisN_2Hh511, FisN_16Lh092, FisN_16Hh092, FisN_22Lh114, FisN_22Hh114, FisN_17Lh103, FisN_17Hh103, FisN_10Lh101, FisN_10Hh101, FisN_31Lh045, FisN_31Hh045, FisN_6Hh098, FisN_6Lh098, FisN_9Hh336, FisN_9Lh336, FisN_1Hh300, FisN_1Lh300, FisN_22Hh034, FisN_22Lh034, FisN_23Lh121, FisN_23Hh121, FisN_22Hh262, FisN_22Lh262, FisN_8Lu115, FisN_1Hh455, FisN_1Lh455, FisN_16Hh063, FisN_16Lh063, FisN_3Lu212, FisN_22Hu099, FisN_18Hh281, FisN_18Lh281, FisN_3Lh474, FisN_3Hh474, FisN_23Lh241, FisN_23Hh241, FisN_6Lh166, FisN_6Hh166, FisN_1Lh522, FisN_1Hh522, FisN_4Lh083, FisN_4Hh083, FisN_12Hu180, FisN_22Hu024, FisN_13Hh207, FisN_13Lh207, FisN_18Lh286, FisN_18Hh286, FisN_3Hh098, FisN_3Lh098, FisN_35Hh041, FisN_35Lh041, FisN_20Hh101, FisN_20Lh101, FisN_26Hh091, FisN_26Lh091, FisN_12Lh218, FisN_12Hh218, FisN_4Lu511, FisN_UnNu016, FisN_6Lh365, FisN_6Hh365, FisN_2Lh191, FisN_2Hh191, FisN_34Lh039, FisN_34Hh039, FisN_24Hu255, FisN_27Lu007, FisN_26Lh079, FisN_26Hh079, FisN_4Lh179, FisN_4Hh179, FisN_2HuN10, FisN_39Hh015, FisN_39Lh015, FisN_6Hh306, FisN_6Lh306, FisN_2Hh508, FisN_2Lh508, FisN_8Hh022, FisN_8Lh022, FisN_1Lh284, FisN_1Hh284, FisN_13Hh034, FisN_13Lh034, FisN_15Hh316, FisN_15Lh316, FisN_20Hh240, FisN_20Lh240, FisN_5Lh059, FisN_5Hh059, FisN_3Hh454, FisN_6Hh059, FisN_6Lh059, FisN_17Lh079, FisN_17Hh079, FisN_6Lh134, FisN_6Hh134, FisN_29Lh048, FisN_29Hh048, FisN_11Lh221, FisN_11Hh221, FisN_1Lh410, FisN_1Hh410, FisN_24Hh143, FisN_24Lh143, FisN_15Lh147, FisN_15Hh147, FisN_26Lh098, FisN_26Hh098